Organism: Ramazzottius varieornatus. Proteins placed by automatic annotation (unreviewed entries).

Sub-pathway: glutathione from L-cysteine and L-glutamate
Step 1 of 2: glutamate--cysteine ligase (EC 6.3.2.2). Genes: RvY_08029-1 (RvY_08029, A0A1D1V963), RvY_13795-1 (RvY_13795, A0A1D1VQX5), RvY_19243-1 (RvY_19243, A0A1D1W8S9)
  L-cysteine + L-glutamate + ATP = gamma-L-glutamyl-L-cysteine + ADP + phosphate + H(+) [RHEA:13285]
Step 2 of 2: glutathione synthase (EC 6.3.2.3). Genes: RvY_00821-1 (RvY_00821, A0A1D1UNW6), RvY_06639-1 (RvY_06639, A0A1D1UZP8)
  gamma-L-glutamyl-L-cysteine + glycine + ATP = glutathione + ADP + phosphate + H(+) [RHEA:13557]

Not placed at a step:
Other members. Genes: RvY_02049-1 (RvY_02049, A0A1D1UIE1)

Pathway: glutathione biosynthesis (sulfur metabolism) in Ramazzottius varieornatus.
